Organism: Aurantiacibacter zhengii. Proteins placed by automatic annotation (unreviewed entries).

Sub-pathway: L-histidine from 5-phospho-alpha-D-ribose 1-diphosphate
Step 1 of 9: ATP phosphoribosyltransferase (EC 2.4.2.17). Genes: hisG (D2V07_04655, A0A418NUN5)
  1-(5-phospho-beta-D-ribosyl)-ATP + diphosphate = 5-phospho-alpha-D-ribose 1-diphosphate + ATP [RHEA:18473]
Step 2 of 9: phosphoribosyl-ATP diphosphatase (EC 3.6.1.31). Genes: hisE (D2V07_10255, A0A418NRJ4)
  1-(5-phospho-beta-D-ribosyl)-ATP + H2O = 1-(5-phospho-beta-D-ribosyl)-5'-AMP + diphosphate + H(+) [RHEA:22828]
Step 3 of 9: phosphoribosyl-AMP cyclohydrolase (EC 3.5.4.19); phosphoribosyl-ATP diphosphatase (EC 3.6.1.31). Genes: hisI (D2V07_00685, A0A418NW52)
  1-(5-phospho-beta-D-ribosyl)-5'-AMP + H2O = 1-(5-phospho-beta-D-ribosyl)-5-[(5-phospho-beta-D-ribosylamino)methylideneamino]imidazole-4-carboxamide [RHEA:20049]
  1-(5-phospho-beta-D-ribosyl)-ATP + H2O = 1-(5-phospho-beta-D-ribosyl)-5'-AMP + diphosphate + H(+) [RHEA:22828]
Step 4 of 9: 1-(5-phosphoribosyl)-5-[(5-phosphoribosylamino)methylideneamino]imidazole-4-carboxamide isomerase (EC 5.3.1.16). Genes: hisA (D2V07_10280, A0A418NRM7)
  1-(5-phospho-beta-D-ribosyl)-5-[(5-phospho-beta-D-ribosylamino)methylideneamino]imidazole-4-carboxamide = 5-[(5-phospho-1-deoxy-D-ribulos-1-ylimino)methylamino]-1-(5-phospho-beta-D-ribosyl)imidazole-4-carboxamide [RHEA:15469]
Step 5 of 9: imidazole glycerol-phosphate synthase (EC 4.3.2.10). Genes: hisF (D2V07_10265, A0A418NRJ9)
  5-[(5-phospho-1-deoxy-D-ribulos-1-ylimino)methylamino]-1-(5-phospho-beta-D-ribosyl)imidazole-4-carboxamide + L-glutamine = D-erythro-1-(imidazol-4-yl)glycerol 3-phosphate + 5-amino-1-(5-phospho-beta-D-ribosyl)imidazole-4-carboxamide + L-glutamate + H(+) [RHEA:24793]
Step 5 of 9: imidazole glycerol-phosphate synthase (EC 4.3.2.10); glutaminase (EC 3.5.1.2). Genes: hisH (D2V07_10285, A0A418NRV2)
  5-[(5-phospho-1-deoxy-D-ribulos-1-ylimino)methylamino]-1-(5-phospho-beta-D-ribosyl)imidazole-4-carboxamide + L-glutamine = D-erythro-1-(imidazol-4-yl)glycerol 3-phosphate + 5-amino-1-(5-phospho-beta-D-ribosyl)imidazole-4-carboxamide + L-glutamate + H(+) [RHEA:24793]
  L-glutamine + H2O = L-glutamate + NH4(+) [RHEA:15889]
Step 6 of 9: imidazoleglycerol-phosphate dehydratase (EC 4.2.1.19). Genes: hisB (D2V07_10290, A0A418NRP9)
  D-erythro-1-(imidazol-4-yl)glycerol 3-phosphate = 3-(imidazol-4-yl)-2-oxopropyl phosphate + H2O [RHEA:11040]
Step 7 of 9: histidinol-phosphate transaminase (EC 2.6.1.9). Genes: hisC (D2V07_17865, A0A418NN53)
  L-histidinol phosphate + 2-oxoglutarate = 3-(imidazol-4-yl)-2-oxopropyl phosphate + L-glutamate [RHEA:23744]
Step 9 of 9: histidinol dehydrogenase (EC 1.1.1.23). Genes: hisD (D2V07_04660, A0A418NUF6)
  L-histidinol + 2 NAD(+) + H2O = L-histidine + 2 NADH + 3 H(+) [RHEA:20641]

Pathway: L-histidine biosynthesis (amino-acid biosynthesis) in Aurantiacibacter zhengii.
